AGORA2 Corynebacterium phoceense DSM 100570: Glyoxylate and dicarboxylate metabolism
Organism: Corynebacterium phoceense DSM 100570
4 reactions and 7 genes.

- Formate + NAD+ → CO2 + NADH in the cytosol. Formate Dehydrogenase (EC 1.2.1.2), encoded by BN9444_RS00320. Rhea 15988; KEGG R00519; MetaNetX MNXR99475.
- Oxidized ferredoxin + 2 L-glutamate ⇌ 2-Oxoglutarate + Reduced ferredoxin + L-glutamine in the cytosol. glu-L[c]:ferredoxin oxidoreductase (transaminating) (EC 1.4.7.1), encoded by BN9444_RS03785. MetaNetX MNXR35431.
- glyoxylate + H2O + NAD+ → 2 H+ + NADH + oxalate(2-) in the cytosol. Glyoxylate Oxidase, encoded by exaC or BN9444_RS06725 or BN9444_RS03910 or BN9444_RS06730. MetaNetX MNXR100304.
- 2-phosphonatoglycolate(3-) + H2O → glycolate + phosphate in the cytosol. Phosphoglycolate Phosphatase (EC 3.1.3.18), encoded by BN9444_RS12220. MetaNetX MNXR4193.